Organism: Maliibacterium massiliense Marseille-P3954, genome GCF_900604345.1 (Clostridia); 2 of 8 orthologous groups of one pathway present.

- CysE, Serine acetyltransferase (COG1045; EC 2.3.1.30): ED704_RS09540 (WP_122013206.1, 216 aa)
- CysK, Cysteine synthase (COG0031; EC 2.5.1.47): ED704_RS02720 (WP_122012022.1, 308 aa), ED704_RS07665 (WP_122012878.1, 308 aa)
Not found in this genome: CysN (COG2895), MET3 (COG2046), CysC (COG0529), CysH (COG0175), CysJ (COG0369), CysI (COG0155)

Pathway or system: Cysteine biosynthesis.
